A KEGG organism pathway
Organism: Xanthomonas cannabis DAR41331
Derived from the reference map by orthology, which does not show that the pathway is active here.
Only part of this genome's gene assignments is listed here.

[Reaction sequence 1 (genes listed for only part of it)]
Step 1: Acetyl-CoA + Oxaloacetate <=> Citrate. Citrate + CoA <=> Acetyl-CoA + H2O + Oxaloacetate (R00351, EC 2.3.3.5). Catalysed by 2-methylcitrate synthase: prpC (RZV17_05675).
Step 2: Citrate <=> cis-Aconitate. Citrate <=> cis-Aconitate + H2O (R01325, EC 4.2.1.3). Catalysed by aconitate hydratase 2 / 2-methylisocitrate dehydratase: acnB (RZV17_09475).
Step 3: cis-Aconitate <=> Isocitrate. Isocitrate <=> cis-Aconitate + H2O (R01900, EC 4.2.1.3). Catalysed by aconitate hydratase 2 / 2-methylisocitrate dehydratase: acnB.
Step 4: Isocitrate => Glyoxylate. Isocitrate <=> Succinate + Glyoxylate (R00479, EC 4.1.3.1). Catalysed by isocitrate/methylisocitrate lyase: aceA (RZV17_01340).
Step 5: Acetyl-CoA + Glyoxylate => (S)-Malate. Reaction R00472 or R00473 then R10612.
Step 6: (S)-Malate <=> Oxaloacetate. Reaction R00342.

[Further reactions]
- Hydroxypyruvate => D-Glycerate. D-Glycerate + NAD+ <=> Hydroxypyruvate + NADH + H+ (R01388, EC 1.1.1.81). Catalysed by glyoxylate/hydroxypyruvate/2-ketogluconate reductase: RZV17_13080.
- Hydroxypyruvate => D-Glycerate. D-Glycerate + NADP+ <=> Hydroxypyruvate + NADPH + H+ (R01392, EC 1.1.1.79, 1.1.1.81). Catalysed by glyoxylate/hydroxypyruvate/2-ketogluconate reductase: RZV17_13080.
- Glycine => Ammonia. Glycine + Tetrahydrofolate + NAD+ <=> 5,10-Methylenetetrahydrofolate + Ammonia + CO2 + NADH + H+ (R01221, EC 1.4.1.27). Catalysed by dihydrolipoyl dehydrogenase: lpdA (RZV17_07725), lpdA (RZV17_17035); glycine cleavage system T protein (aminomethyltransferase): gcvT (RZV17_14605).
- Glycolate <=> Glyoxylate. Glycolate + NADP+ <=> Glyoxylate + NADPH + H+ (R00465, EC 1.1.1.79). Catalysed by glyoxylate/hydroxypyruvate/2-ketogluconate reductase: RZV17_13080.
- Acetate => Acetyl-CoA. ATP + Acetate + CoA <=> AMP + Diphosphate + Acetyl-CoA (R00235, EC 6.2.1.1). Catalysed by acetyl-CoA synthetase: acs (RZV17_19280).
- 4-Hydroxy-2-oxoglutarate <=> Pyruvate + Glyoxylate (R00470, EC 4.1.3.42). Catalysed by 2-dehydro-3-deoxyphosphogluconate aldolase / (4S)-4-hydroxy-2-oxoglutarate aldolase: RZV17_10690.
- N-Formylderivatives => Formate. N-Formyl-L-glutamate + H2O <=> Formate + L-Glutamate (R00525, EC 3.5.1.68). Catalysed by N-formylglutamate deformylase: hutG (RZV17_08240).
- N-Formylderivatives => Formate. 10-Formyltetrahydrofolate + H2O <=> Formate + Tetrahydrofolate (R00944, EC 3.5.1.10). Catalysed by formyltetrahydrofolate deformylase: purU (RZV17_01695).

This pathway is Glyoxylate and dicarboxylate metabolism - Xanthomonas cannabis DAR41331.
KEGG pathway xcd00630
Class: Metabolism > Carbohydrate metabolism

[Modules complete in this genome]
- Glyoxylate cycle (M00012)
